Organism: Symmachiella dynata Mal52, genome GCF_007747995.1 (Planctomycetota); 1 of 25 orthologous groups of one pathway present.

- Fha1, Type VI secretion system component, contains N-terminal FHA domain (COG3456): Mal52_RS12015 (WP_145376357.1, 1012 aa), Mal52_RS28755 (WP_145380338.1, 543 aa), Mal52_RS28835 (WP_145380353.1, 1199 aa)
Not found in this genome: TssA (COG3515), TssB (COG3516), TssC (COG3517), TssD (COG3157), TssE (COG3518), TssF (COG3519), TssG (COG3520), TssI (COG3501), TssJ (COG3521), TssK (COG3522), TssL (COG3455), TssM (COG3523), TssN (COG6047), TssO (COG6048), PAAR (COG4104), TagF (COG3913), TagJ (COG4455), TagO (COG6040), Tai4 (COG6045), Tsi6 (COG6042), Tsi6 (COG6043), TsiV (COG6046), Tae4 (COG6044), VasL (COG6041)

Pathway or system: Type VI secretion system.
